Organism: Eucalyptus grandis
Source: MapMan bin assignment (PLAZA 5.0)

Genes assigned to this bin (1):
- LOC104450983 (exportin-T)

MapMan bin: Protein translocation > nucleus > nucleocytoplasmic transport > cargo receptor activities > export karyopherin (XPO3/XPOT)
Identifier: 23.5.1.2.11
Parent bin: Protein translocation > nucleus > nucleocytoplasmic transport > cargo receptor activities
